KBase model GCF_000754265.1: genome-scale metabolic model of Candidatus Palibaumannia cicadellinicola

The model has 742 reactions, 756 metabolites and 353 genes. Metabolites by compartment: cytosol 720, extracellular space 36.
The model file names no subsystems; reactions are grouped by the subsystem or pathway that their identifiers have in BiGG, VMH, KEGG or MetaCyc, so a group may be only a fragment of its pathway.

Subsystems (reactions, genes):
- Reactions with no subsystem: 198, 131
- Glycerophospholipid metabolism: 51, 9
- Exchange and demand reactions: 38, 0
- Purine metabolism: 29, 22
- Fatty acid biosynthesis: 28, 8
- Pyrimidine metabolism: 26, 21
- Lipopolysaccharide biosynthesis: 18, 3
- Porphyrin and chlorophyll metabolism: 17, 6
- Transport: 15, 8
- Transport, Inner Membrane: 14, 8
- Ubiquinone and other terpenoid-quinone biosynthesis: 14, 8
- Folate biosynthesis: 13, 8
- Glycolysis / Gluconeogenesis: 13, 11
- Terpenoid backbone biosynthesis: 12, 7
- Pantothenate and CoA biosynthesis: 11, 7
- Alanine, aspartate and glutamate metabolism: 11, 4
- Phenylalanine, tyrosine and tryptophan biosynthesis: 11, 7
- Histidine metabolism: 10, 8
- Lipopolysaccharide Biosynthesis / Recycling: 10, 0
- Riboflavin metabolism: 9, 6
- Cysteine and methionine metabolism: 8, 6
- Amino sugar and nucleotide sugar metabolism: 8, 6
- Glycine, serine and threonine metabolism: 8, 2
- Pentose phosphate pathway: 8, 8
- Vitamin B6 metabolism: 7, 6
- Nicotinate and nicotinamide metabolism: 7, 6
- One carbon pool by folate: 7, 4
- Lysine biosynthesis: 7, 3
- Valine, leucine and isoleucine degradation: 7, 0
- Cofactor and Prosthetic Group Biosynthesis: 5, 5
- Peptidoglycan biosynthesis: 5, 3
- Thiamine metabolism: 5, 4
- Streptomycin biosynthesis: 5, 3
- Sulfur metabolism: 4, 3
- Inorganic Ion Transport and Metabolism: 4, 4
- Propanoate metabolism: 4, 2
- Glutathione metabolism: 3, 4
- Arginine and proline metabolism: 3, 0
- superpathway of chorismate metabolism: 3, 1
- D-Glutamine and D-glutamate metabolism: 3, 3
- Biotin metabolism: 3, 3
- beta-Alanine metabolism: 3, 1
- Fatty Acid Degradation: 3, 0
- Tryptophan metabolism: 3, 0
- D-Arginine and D-ornithine metabolism: 3, 0
- Valine, leucine and isoleucine biosynthesis: 3, 0
- Pyruvate metabolism: 2, 2
- Cysteine Metabolism: 2, 3
- Methane metabolism: 2, 2
- Taurine and hypotaurine metabolism: 2, 2
- Transport, Vacuolar: 2, 1
- Inositol phosphate metabolism: 2, 1
- Carbon fixation in photosynthetic organisms: 2, 2
- Citrate cycle (TCA cycle): 2, 2
- Citric Acid Cycle: 2, 1
- adenosylcobalamin biosynthesis II (aerobic): 2, 1
- Transport, extracellular: 2, 1
- Ascorbate and aldarate metabolism: 2, 0
- Lipid A-core biosynthesis (E. coli K-12): 2, 0
- Valine, leucine, and isoleucine metabolism: 2, 0
- D-Alanine metabolism: 2, 0
- (aminomethyl)phosphonate degradation: 1, 1
- Purine and Pyrimidine Biosynthesis: 1, 1
- Teichoic acid biosynthesis: 1, 1
- superpathway of phospholipid biosynthesis I (bacteria): 1, 2
- Galactose metabolism: 1, 1
- superoxide radicals degradation: 1, 1
- TCA cycle VII (acetate-producers): 1, 1
- Lysine degradation: 1, 0
- Oxidoreduction of electron transfer metabolites: 1, 13
- Fructose and mannose metabolism: 1, 1
- heterolactic fermentation: 1, 1
- ATP biosynthesis: 1, 5
- ophiobolin F biosynthesis: 1, 1
- enterobacterial common antigen biosynthesis: 1, 1
- Quinone Biosynthesis: 1, 1
- Oxidative Phosphorylation: 1, 3
- Nucleotide Metabolism: 1, 1
- superpathway of histidine, purine, and pyrimidine biosynthesis: 1, 1
- Transport, Outer Membrane Porin: 1, 1
- sedoheptulose bisphosphate bypass: 1, 1
- pentose phosphate pathway (oxidative branch) I: 1, 1
- Phenylalanine metabolism: 1, 1
- Fatty Acid Metabolism: 1, 0
- Threonine and Lysine Metabolism: 1, 0
- L-proline biosynthesis II (from arginine): 1, 0
- L-isoleucine degradation I: 1, 0
- 1,2-propanediol biosynthesis from lactate (engineered): 1, 0
- Nitrogen metabolism: 1, 0
- L-lysine biosynthesis I: 1, 0
- superpathway of (Kdo)2-lipid A biosynthesis: 1, 0
- superpathway of branched chain amino acid biosynthesis: 1, 0
- superpathway of cytosolic glycolysis (plants), pyruvate dehydrogenase and TCA cycle: 1, 0
- Synthesis and degradation of ketone bodies: 1, 0
- Pentose and glucuronate interconversions: 1, 0
- Xylene degradation: 1, 0

Biomass reaction GramNegativeBiomass auto biomass: 35.5403 H2O + 40.1102 ATP + 0.00309647 NAD + 0.00309647 NADP + 0.00309647 CoA + 0.00309647 FAD + 0.00309647 Pyridoxal phosphate + 0.00309647 S-Adenosyl-L-methionine + 0.219088 L-Glutamate + 0.00309647 Heme + 0.00309647 Mn2+ + 0.50987 Glycine + 0.00309647 Zn2+ + 0.427934 L-Alanine + 0.135407 GTP + 0.285438 L-Lysine + 0.200831 L-Aspartate + 0.00309647 GSH + 0.00309647 Sulfate + 0.246697 L-Arginine + 0.0841036 CTP + 0.219088 L-Glutamine + 0.179456 L-Serine + 0.00309647 TPP + 0.00309647 Cu2+ + 0.127801 L-Methionine + 0.0908319 UTP + 0.00309647 Ca2+ + 0.0472019 L-Tryptophan + 0.154519 L-Phenylalanine + 0.120677 L-Tyrosine + 0.0761465 L-Cysteine + 0.00309647 Tetrahydrofolate + 0.00309647 Cl- + 0.375389 L-Leucine + 0.0195474 dATP + 0.00309647 Putrescine + 0.0792636 L-Histidine + 0.184355 L-Proline + 0.200831 L-Asparagine + 0.00309647 Co2+ + 0.352233 L-Valine + 0.211073 L-Threonine + 0.00309647 Calomide + 0.00309647 10-Formyltetrahydrofolate + 0.00309647 K+ + 0.00309647 Riboflavin + 0.0124975 dGTP + 0.00309647 Mg + 0.00309647 Spermidine + 0.241799 L-Isoleucine + 0.00309647 5-Methyltetrahydrofolate + 0.0124975 dCTP + 0.0195474 TTP + 0.00309647 Siroheme + 0.0250106 Bactoprenyl diphosphate + 0.00309647 Fe2+ + 0.00309647 fe3 + 0.00309647 ACP + 0.00309647 2-Demethylmenaquinone 8 + 0.0250106 core oligosaccharide lipid A + 0.00309647 Menaquinone 8 + 0.010648 phosphatidylethanolamine dioctadecanoyl + 0.010648 Phosphatidylglycerol dioctadecanoyl + 0.00309647 Ubiquinone-8 + 0.0250106 Peptidoglycan polymer (n subunits) + 0.010648 Diisoheptadecanoylphosphatidylethanolamine + 0.010648 Dianteisoheptadecanoylphosphatidylethanolamine + 0.010648 Diisoheptadecanoylphosphatidylglycerol + 0.010648 Dianteisoheptadecanoylphosphatidylglycerol + 0.010648 Stearoylcardiolipin (B. subtilis) + 0.010648 Isoheptadecanoylcardiolipin (B. subtilis) + 0.010648 Anteisoheptadecanoylcardiolipin (B. subtilis) + Protein biosynthesis + DNA replication + RNA transcription => 40 ADP + 39.9969 Phosphate + 0.484608 PPi + 40 H+ + 0.00309647 Dimethylbenzimidazole + 0.00309647 Cobinamide + Biomass + 0.00309647 apo-ACP + 0.0250106 Peptidoglycan polymer (n-1 subunits)